# Exopolysaccharide biosynthesis - Aristaeella hokkaidonensis
KEGG pathway ahc00543
Organism: Aristaeella hokkaidonensis (Prokaryotes > Bacteria > Clostridia > Aristaeella)
Projected from a reference pathway through KEGG orthologs, so not all of it need apply to this organism.
Only part of this genome's gene assignments is listed here.
Class: Metabolism > Glycan biosynthesis and metabolism

Extracellular polysaccharides or exopolysaccharides (EPS) are diverse macromolecules synthesized by microorganisms and secreted into the surrounding environment. Major parts of biofilms for bacterial communities are formed by exopolysaccharides, such as colonic acid, alginate, Psl polysaccharide, poly-N-acetyl-glucosamine and vibrio polysaccharide. Other examples of EPSs include amylovoran and stewartan in plant-pathogenic bacteria, as well as industrially used xanthan.

Genes:
  JYE49_05855: serine acetyltransferase [K00640; EC 2.3.1.30]
  JYE49_10435: serine acetyltransferase [K00640; EC 2.3.1.30]
